Amino sugar and nucleotide sugar metabolism - Tannerella serpentiformis
KEGG pathway toh00520
Organism: Tannerella serpentiformis (Prokaryotes > Bacteria > Bacteroidota > Tannerella)
Derived from the reference map by orthology, which does not show that the pathway is active here.
Only part of this genome's gene assignments is listed here.
Class: Metabolism > Glycan biosynthesis and metabolism

## Reactions
- UDP-N-acetyl-alpha-D-glucosamine => UDP-N-acetyl-3-(1-carboxyvinyl)-D-glucosamine. Phosphoenolpyruvate + UDP-N-acetyl-alpha-D-glucosamine <=> UDP-N-acetyl-3-(1-carboxyvinyl)-D-glucosamine + Orthophosphate (R00660, EC 2.5.1.7). Catalysed by UDP-N-acetylglucosamine 1-carboxyvinyltransferase: murA (BCB71_02510).
- UDP-N-acetyl-3-(1-carboxyvinyl)-D-glucosamine => UDP-N-acetylmuramate. UDP-N-acetylmuramate + NAD+ <=> UDP-N-acetyl-3-(1-carboxyvinyl)-D-glucosamine + NADH + H+ (R03191, EC 1.3.1.98). Catalysed by UDP-N-acetylmuramate dehydrogenase: BCB71_08115.
- UDP-N-acetyl-3-(1-carboxyvinyl)-D-glucosamine => UDP-N-acetylmuramate. UDP-N-acetylmuramate + NADP+ <=> UDP-N-acetyl-3-(1-carboxyvinyl)-D-glucosamine + NADPH + H+ (R03192, EC 1.3.1.98). Catalysed by UDP-N-acetylmuramate dehydrogenase: BCB71_08115.
- D-Mannose 6-phosphate <=> D-Mannose 1-phosphate (R01818, EC 5.4.2.8). Catalysed by phosphomannomutase: glmM (BCB71_04695).
- UDP-glucose <=> UDP-alpha-D-galactose (R00291, EC 5.1.3.2). Catalysed by UDP-glucose 4-epimerase: galE (BCB71_11030).
- N-Acetylmuramic acid 6-phosphate <=> N-Acetyl-D-glucosamine 6-phosphate. (R)-Lactate + N-Acetyl-D-glucosamine 6-phosphate <=> N-Acetylmuramic acid 6-phosphate + H2O (R08555, EC 4.2.1.126). Catalysed by N-acetylmuramic acid 6-phosphate etherase: murQ (BCB71_09260).
- D-Glucose 1-phosphate => dTDP-glucose. dTTP + D-Glucose 1-phosphate <=> Diphosphate + dTDP-glucose (R02328, EC 2.7.7.24). Catalysed by glucose-1-phosphate thymidylyltransferase: rfbA (BCB71_07670).
- D-Fructose => D-Fructose 6-phosphate. ATP + D-Fructose <=> ADP + D-Fructose 6-phosphate (R00760, EC 2.7.1.4). Catalysed by fructokinase: BCB71_00350.

## Modules complete in this genome
- GDP-Man biosynthesis, Fru-6P => GDP-Man (M01000)
